Organism: Rhododendron williamsianum. Proteins placed by automatic annotation (unreviewed entries).

Member: cyclic pyranopterin monophosphate synthase (EC 4.6.1.17). Genes: C3L33_04976 (A0A6A4M8N5)
  (8S)-3',8-cyclo-7,8-dihydroguanosine 5'-triphosphate = cyclic pyranopterin phosphate + diphosphate [RHEA:49580]
Member: cyclic pyranopterin monophosphate synthase (EC 4.6.1.17); GTP 3',8-cyclase (EC 4.1.99.22). Genes: C3L33_02476 (A0A6A4MBN8)
  (8S)-3',8-cyclo-7,8-dihydroguanosine 5'-triphosphate = cyclic pyranopterin phosphate + diphosphate [RHEA:49580]
  GTP + AH2 + S-adenosyl-L-methionine = (8S)-3',8-cyclo-7,8-dihydroguanosine 5'-triphosphate + 5'-deoxyadenosine + L-methionine + A + H(+) [RHEA:49576]
Other members. Genes: C3L33_13167 (A0A6A4LK01)

Pathway: molybdopterin biosynthesis (cofactor biosynthesis) in Rhododendron williamsianum.
